Oceanobacillus_SEED_model (itsamit/GCM): Fatty Acid Degradation
Organism: Oceanobacillus sp. 143
6 reactions and 24 genes.
The model file names no subsystems; reactions are grouped by the subsystem or pathway that their identifiers have in BiGG, VMH, KEGG or MetaCyc, so a group may be only a fragment of its pathway.

reaction | equation | compartment | EC | gene rule | PMID
rxn01451_c0: (S)-3-Hydroxybutanoyl-CoA:NAD+ oxidoreductase | NAD + (S)-3-Hydroxybutyryl-CoA <-> NADH + H+ + Acetoacetyl-CoA | cytosol_0 | 1.1.1.211, 1.1.1.35 | (unknown gene and fig|6666666.1000604.peg.5186) or fig|6666666.1000604.peg.5186 | -
rxn00178_c0: Acetyl-CoA:acetyl-CoA C-acetyltransferase | 2 Acetyl-CoA <-> CoA + Acetoacetyl-CoA | cytosol_0 | 2.3.1.9 | fig|6666666.1000604.peg.4456 or fig|6666666.1000604.peg.4455 or fig|6666666.1000604.peg.4454 or fig|6666666.1000604.peg.4977 or fig|6666666.1000604.peg.4961 or fig|6666666.1000604.peg.4976 or fig|6666666.1000604.peg.4456 or fig|6666666.1000604.peg.4455 or fig|6666666.1000604.peg.4454 or fig|6666666.1000604.peg.4961 or fig|6666666.1000604.peg.5836 or fig|6666666.1000604.peg.4977 or fig|6666666.1000604.peg.4976 | -
rxn01781_c0: Hexadecanol:NAD+ oxidoreductase | NAD + Hexadecanol <-> NADH + H+ + Hexadecanal | cytosol_0 | 1.1.1.164, 1.1.1.192 | fig|6666666.1000604.peg.5940 or fig|6666666.1000604.peg.5941 | -
rxn05871_c0: primary_alcohol:NAD+ oxidoreductase | NAD + 1-Alcohol <-> NADH + H+ + RCHO | cytosol_0 | 1.1.1.1, 1.1.1.71 | fig|6666666.1000604.peg.2639 or fig|6666666.1000604.peg.2637 or fig|6666666.1000604.peg.1793 or fig|6666666.1000604.peg.4918 or fig|6666666.1000604.peg.2638 | -
rxn02167_c0: (S)-3-Hydroxybutanoyl-CoA hydro-lyase | (S)-3-Hydroxybutyryl-CoA <-> H2O + Crotonyl-CoA | cytosol_0 | 4.2.1.-, 4.2.1.17, 4.2.1.55 | fig|6666666.1000604.peg.4968 or fig|6666666.1000604.peg.4974 or fig|6666666.1000604.peg.3907 or fig|6666666.1000604.peg.5003 or fig|6666666.1000604.peg.4969 or fig|6666666.1000604.peg.4972 or fig|6666666.1000604.peg.4973 | -
rxn00872_c0: Butanoyl-CoA:oxygen 2-oxidoreductase | Crotonyl-CoA + FADH2 -> FAD + H+ + Butyryl-CoA | cytosol_0 | 1.3.3.6, 1.3.8.1, 1.3.99.- | fig|6666666.1000604.peg.3155 or fig|6666666.1000604.peg.3156 | -